Organism: Acetobacter tropicalis. Proteins placed by automatic annotation (unreviewed entries).

Sub-pathway: L-valine from pyruvate
Step 1 of 4: acetolactate synthase (EC 2.2.1.6). Genes: AtDm6_2065 (A0A094YLC8), AtDm6_2064 (A0A094YQE3)
  2 pyruvate + H(+) = (2S)-2-acetolactate + CO2 [RHEA:25249]
Step 2 of 4: ketol-acid reductoisomerase (NADP(+)) (EC 1.1.1.86); ketol-acid reductoisomerase [NAD(P)(+)] (EC 1.1.1.383). Genes: ilvC (AtDm6_2063, A0A095B1K0)
  (2R)-2,3-dihydroxy-3-methylbutanoate + NADP(+) = (2S)-2-acetolactate + NADPH + H(+) [RHEA:22068]
  (2R,3R)-2,3-dihydroxy-3-methylpentanoate + NADP(+) = (S)-2-ethyl-2-hydroxy-3-oxobutanoate + NADPH + H(+) [RHEA:13493]
Step 3 of 4: dihydroxy-acid dehydratase (EC 4.2.1.9). Genes: ilvD (AtDm6_1821, A0A094YNK2)
  (2R,3R)-2,3-dihydroxy-3-methylpentanoate = (S)-3-methyl-2-oxopentanoate + H2O [RHEA:27694]
  (2R)-2,3-dihydroxy-3-methylbutanoate = 3-methyl-2-oxobutanoate + H2O [RHEA:24809]
Step 4 of 4: branched-chain-amino-acid transaminase (EC 2.6.1.42). Genes: AtDm6_1228 (A0A095B607)
  L-leucine + 2-oxoglutarate = 4-methyl-2-oxopentanoate + L-glutamate [RHEA:18321]
  L-isoleucine + 2-oxoglutarate = (S)-3-methyl-2-oxopentanoate + L-glutamate [RHEA:24801]
  L-valine + 2-oxoglutarate = 3-methyl-2-oxobutanoate + L-glutamate [RHEA:24813]

Pathway: L-valine biosynthesis (amino-acid biosynthesis) in Acetobacter tropicalis.
